Galactose metabolism in Novosphingobium aerophilum

Class: Carbohydrate metabolism. Proteins placed by automatic annotation (unreviewed entries).

Member: UDP-glucose 4-epimerase (EC 5.1.3.2). Genes: galE (H7F49_07305, A0A7X1F6V8)
  UDP-alpha-D-glucose = UDP-alpha-D-galactose [RHEA:22168]
